L-isoleucine biosynthesis in Acetoanaerobium sticklandii DSM 519

Class: Amino-acid biosynthesis. Proteins placed by automatic annotation (unreviewed entries).

Sub-pathway: 2-oxobutanoate from L-threonine
Step 1 of 1: threonine ammonia-lyase (EC 4.3.1.19). Genes: CLOST_0395 (E3PVF8)
  L-threonine = 2-oxobutanoate + NH4(+) [RHEA:22108]

Sub-pathway: L-isoleucine from 2-oxobutanoate
Step 1 of 4: acetolactate synthase (EC 2.2.1.6). Genes: ilvB (CLOST_1423, E3PRN9)
  2 pyruvate + H(+) = (2S)-2-acetolactate + CO2 [RHEA:25249]
Step 2 of 4: ketol-acid reductoisomerase (NADP(+)) (EC 1.1.1.86); ketol-acid reductoisomerase [NAD(P)(+)] (EC 1.1.1.383). Genes: ilvC (CLOST_1421, E3PRN7)
  (2R)-2,3-dihydroxy-3-methylbutanoate + NADP(+) = (2S)-2-acetolactate + NADPH + H(+) [RHEA:22068]
  (2R,3R)-2,3-dihydroxy-3-methylpentanoate + NADP(+) = (S)-2-ethyl-2-hydroxy-3-oxobutanoate + NADPH + H(+) [RHEA:13493]
Step 3 of 4: dihydroxy-acid dehydratase (EC 4.2.1.9). Genes: ilvD (CLOST_1422, E3PRN8)
  (2R)-2,3-dihydroxy-3-methylbutanoate = 3-methyl-2-oxobutanoate + H2O [RHEA:24809]
  (2R,3R)-2,3-dihydroxy-3-methylpentanoate = (S)-3-methyl-2-oxopentanoate + H2O [RHEA:27694]
Step 4 of 4: branched-chain-amino-acid transaminase (EC 2.6.1.42). Genes: ilvE (CLOST_0171, E3PU40)
  L-valine + 2-oxoglutarate = 3-methyl-2-oxobutanoate + L-glutamate [RHEA:24813]
  L-isoleucine + 2-oxoglutarate = (S)-3-methyl-2-oxopentanoate + L-glutamate [RHEA:24801]
  L-leucine + 2-oxoglutarate = 4-methyl-2-oxopentanoate + L-glutamate [RHEA:18321]
